A KEGG organism pathway
Organism: Fuscovulum ytuae (Prokaryotes > Bacteria > Alphaproteobacteria > Fuscovulum)
Genes are placed on KEGG's reference pathway by orthology. The organism may not use every step.
Only part of this genome's gene assignments is listed here.

Reactions
- Methylphosphonate => alpha-D-Ribose 1-methylphosphonate 5-triphosphate. ATP + Methylphosphonate <=> alpha-D-Ribose 1-methylphosphonate 5-triphosphate + Adenine (R10185, EC 2.7.8.37). Catalysed by alpha-D-ribose 1-methylphosphonate 5-triphosphate synthase subunit PhnL: phnL (QF092_11010); alpha-D-ribose 1-methylphosphonate 5-triphosphate synthase subunit PhnI: QF092_10990; alpha-D-ribose 1-methylphosphonate 5-triphosphate synthase subunit PhnH: phnH (QF092_10985); alpha-D-ribose 1-methylphosphonate 5-triphosphate synthase subunit PhnG: phnG (QF092_10980).
- alpha-D-Ribose 1-methylphosphonate 5-triphosphate => alpha-D-Ribose 1-methylphosphonate 5-phosphate. alpha-D-Ribose 1-methylphosphonate 5-triphosphate + H2O <=> alpha-D-Ribose 1-methylphosphonate 5-phosphate + Diphosphate (R10186, EC 3.6.1.63). Catalysed by alpha-D-ribose 1-methylphosphonate 5-triphosphate diphosphatase: QF092_10935, QF092_10970, QF092_11025.
- alpha-D-Ribose 1-methylphosphonate 5-phosphate => Methane + alpha-D-Ribose 1,2-cyclic phosphate 5-phosphate. alpha-D-Ribose 1-methylphosphonate 5-phosphate + S-Adenosyl-L-methionine + Reduced acceptor <=> alpha-D-Ribose 1,2-cyclic phosphate 5-phosphate + Methane + L-Methionine + 5'-Deoxyadenosine + Acceptor (R10204, EC 4.7.1.1). Catalysed by alpha-D-ribose 1-methylphosphonate 5-phosphate C-P lyase: QF092_11000.
- alpha-D-Ribose 1,2-cyclic phosphate 5-phosphate => D-Ribose 1,5-bisphosphate. alpha-D-Ribose 1,2-cyclic phosphate 5-phosphate + H2O <=> D-Ribose 1,5-bisphosphate (R10205, EC 3.1.4.55). Catalysed by phosphoribosyl 1,2-cyclic phosphate phosphodiesterase: QF092_00375.

Name of this pathway: Phosphonate and phosphinate metabolism - Fuscovulum ytuae
KEGG pathway fyt00440
Class: Metabolism > Metabolism of other amino acids

Natural products containing carbon-phosphorous bonds, so-called C-P compounds, are derivatives of phosphonate and phosphinate with substitution of alkyl group for hydrogen of phosphorus-hydrogen bonds. C-P compounds have been found in many organisms, but only protists and bacteria, mostly Actinobacteria, have biosynthetic capacity. A common reaction in the biosynthetic pathway is C-P bond forming reaction from phosphoenolpyruvate (PEP) to phosphonopyruvate (PnPy) catalyzed by PEP phosphomutase. 2-Aminoethylphosphonate (AEP) is the most abundant C-P compound in the natural world. AEP derivatives include phosphonoprotein, phosphonoglycan, and phosphonolipid. Other known C-P compounds are bioactive substances used in medicine (antibiotics) and agriculture (herbicide) such as fosfomycin, FR-33289, rhizocticin, and bialaphos.
